Carbon fixation pathways in prokaryotes - Thiothrix winogradskyi
KEGG pathway twn00720
Organism: Thiothrix winogradskyi (Prokaryotes > Bacteria > other Gammaproteobacteria > Thiothrix)
Projected from a reference pathway through KEGG orthologs, so not all of it need apply to this organism.
Class: Metabolism > Energy metabolism

[Phosphate acetyltransferase-acetate kinase pathway, acetyl-CoA => acetate (module M00579, complete in this genome)]
(1) Acetyl-CoA <=> Acetyl phosphate. Acetyl-CoA + Orthophosphate <=> CoA + Acetyl phosphate (R00230, EC 2.3.1.8). Catalysed by phosphate acetyltransferase: pta (L2Y54_12390).
(2) Acetyl phosphate <=> Acetate. ATP + Acetate <=> ADP + Acetyl phosphate (R00315, EC 2.7.2.1). Catalysed by acetate kinase: L2Y54_12395.

[Reductive citrate cycle (Arnon-Buchanan cycle) (module M00173, partly present)]
(1) Acetyl-CoA => Pyruvate. 2 Reduced ferredoxin + Acetyl-CoA + CO2 + 2 H+ <=> 2 Oxidized ferredoxin + Pyruvate + CoA (R01196, EC 1.2.7.1). Catalysed by pyruvate ferredoxin oxidoreductase alpha subunit: porA (L2Y54_04055); pyruvate ferredoxin oxidoreductase beta subunit: L2Y54_04050; pyruvate ferredoxin oxidoreductase gamma subunit: L2Y54_04060; pyruvate-ferredoxin/flavodoxin oxidoreductase: L2Y54_05345. Alternatively: Pyruvate + CoA + Oxidized flavodoxin <=> Acetyl-CoA + CO2 + Reduced flavodoxin (R10866, EC 1.2.8.1). Catalysed by pyruvate-ferredoxin/flavodoxin oxidoreductase: L2Y54_05345.
(2) Pyruvate => Phosphoenolpyruvate. ATP + Pyruvate + H2O <=> AMP + Phosphoenolpyruvate + Orthophosphate (R00199, EC 2.7.9.2). Catalysed by pyruvate, water dikinase: ppsA (L2Y54_19645). Alternatively: ATP + Pyruvate + Orthophosphate <=> AMP + Phosphoenolpyruvate + Diphosphate (R00206, EC 2.7.9.1). Catalysed by pyruvate, orthophosphate dikinase: ppdK (L2Y54_12415).
(3) Phosphoenolpyruvate => Oxaloacetate. Reaction R00345. No gene is listed for this step.
  Alternative to steps 2-3: Pyruvate => Oxaloacetate. ATP + Pyruvate + HCO3- <=> ADP + Orthophosphate + Oxaloacetate (R00344, EC 6.4.1.1). Catalysed by pyruvate carboxylase: L2Y54_14910.
(4) Oxaloacetate => (S)-Malate. Reaction R00342. No gene is listed for this step.
(5) (S)-Malate <=> Fumarate. (S)-Malate <=> Fumarate + H2O (R01082, EC 4.2.1.2). Catalysed by fumarate hydratase, class I: L2Y54_12610.
(6) Fumarate <=> Succinate. Quinone + Succinate <=> Hydroquinone + Fumarate (R02164, EC 1.3.5.1). Catalysed by succinate dehydrogenase flavoprotein subunit: sdhA (L2Y54_12470); succinate dehydrogenase iron-sulfur subunit: L2Y54_12465; succinate dehydrogenase cytochrome b subunit: sdhC (L2Y54_12480); succinate dehydrogenase membrane anchor subunit: sdhD (L2Y54_10030), sdhD (L2Y54_12475).
(7) Succinate => Succinyl-CoA. ATP + Succinate + CoA <=> ADP + Orthophosphate + Succinyl-CoA (R00405, EC 6.2.1.5). Catalysed by succinyl-CoA synthetase alpha subunit: sucD (L2Y54_16990); succinyl-CoA synthetase beta subunit: sucC (L2Y54_16995).
(8) Succinyl-CoA => 2-Oxoglutarate. Reaction R01197. No gene is listed for this step.
(9) 2-Oxoglutarate => Isocitrate. Isocitrate + NADP+ <=> 2-Oxoglutarate + CO2 + NADPH + H+ (R00267, EC 1.1.1.42). Catalysed by isocitrate dehydrogenase: L2Y54_06290, icd (L2Y54_14610), L2Y54_18995.
(10) Isocitrate => cis-Aconitate. Isocitrate <=> cis-Aconitate + H2O (R01900, EC 4.2.1.3). Catalysed by aconitate hydratase 2 / 2-methylisocitrate dehydratase: acnB (L2Y54_16980).
(11) cis-Aconitate => Citrate. Citrate <=> cis-Aconitate + H2O (R01325, EC 4.2.1.3). Catalysed by aconitate hydratase 2 / 2-methylisocitrate dehydratase: acnB.
(12) Citrate => (3S)-Citryl-CoA. Reaction R01322. No gene is listed for this step.
(13) (3S)-Citryl-CoA => Oxaloacetate + Acetyl-CoA. Reaction R00354. No gene is listed for this step.

[Further reactions]
  Acetyl-CoA => Malonyl-CoA. ATP + Acetyl-CoA + HCO3- <=> ADP + Orthophosphate + Malonyl-CoA (R00742, EC 6.4.1.2). Catalysed by acetyl-CoA carboxylase, biotin carboxylase subunit: accC (L2Y54_15045); acetyl-CoA carboxylase carboxyl transferase subunit alpha: L2Y54_15200; acetyl-CoA carboxylase carboxyl transferase subunit beta: accD (L2Y54_10790); acetyl-CoA carboxylase biotin carboxyl carrier protein: accB (L2Y54_15040).
  Acetoacetyl-CoA => Acetyl-CoA. 2 Acetyl-CoA <=> CoA + Acetoacetyl-CoA (R00238, EC 2.3.1.9). Catalysed by acetyl-CoA C-acetyltransferase: L2Y54_07950, L2Y54_16880.
  CO2 => CO. CO + H2O + 2 Oxidized ferredoxin <=> CO2 + 2 Reduced ferredoxin + 2 H+ (R07157, EC 1.2.7.4). Catalysed by anaerobic carbon-monoxide dehydrogenase iron sulfur subunit: L2Y54_08070.
  10-Formyltetrahydrofolate => 5,10-Methenyltetrahydrofolate. 5,10-Methenyltetrahydrofolate + H2O <=> 10-Formyltetrahydrofolate + H+ (R01655, EC 3.5.4.9). Catalysed by methylenetetrahydrofolate dehydrogenase (NADP+) / methenyltetrahydrofolate cyclohydrolase: folD (L2Y54_19655).
  5,10-Methenyltetrahydrofolate => 5,10-Methylenetetrahydrofolate. 5,10-Methylenetetrahydrofolate + NADP+ <=> 5,10-Methenyltetrahydrofolate + NADPH (R01220, EC 1.5.1.5). Catalysed by methylenetetrahydrofolate dehydrogenase (NADP+) / methenyltetrahydrofolate cyclohydrolase: folD.
  5,10-Methylenetetrahydrofolate => 5-Methyltetrahydrofolate. 5-Methyltetrahydrofolate + NAD+ <=> 5,10-Methylenetetrahydrofolate + NADH + H+ (R07168, EC 1.5.1.54). Catalysed by methylenetetrahydrofolate reductase (NADH): metF (L2Y54_05900).
  Acetate => Acetyl-CoA. ATP + Acetate + CoA <=> AMP + Diphosphate + Acetyl-CoA (R00235, EC 6.2.1.1). Catalysed by acetyl-CoA synthetase: acs (L2Y54_01400).

[Modules complete in this genome]
  Phosphate acetyltransferase-acetate kinase pathway, acetyl-CoA => acetate (M00579)
